Hypericibacter-adhaerens (paromita98/RECONSTRUCTION-OF-GENOME-SCALE-METABOLIC-MODEL): trehalose degradation II (cytosolic)
Organism: Hypericibacter adhaerens
6 reactions and 1 gene.

- H2O + TRHL -> 2 D-Glucose in the cytosol. alpha,alpha-Trehalose glucohydrolase (EC 3.2.1.28), no gene assigned. KEGG R00010, R06103; MetaNetX MNXR95163.
- D-Glucose + ATP -> H+ + ADP + D-glucose-6-phosphate in the cytosol. ATP:D-glucose 6-phosphotransferase (EC 2.7.1.1, 2.7.1.2), encoded by NZ_CP042582_1_3193276_3194184. KEGG R00299; MetaNetX MNXR100612.
- H2O + TRHL -> 2 ALPHA-D-GLUCOSE in the cytosol. R06103 (EC 3.2.1.28), no gene assigned.
- ATP + ALPHA-D-GLUCOSE -> H+ + ADP + 6-O-phosphonato-alpha-D-glucopyranose in the cytosol. ATP:alpha-D-glucose 6-phosphotransferase (EC 2.7.1.1, 2.7.1.2), encoded by NZ_CP042582_1_3193276_3194184.
- H2O + TRHL -> 2 beta-D-Glucose in the cytosol. Trehalase (EC 3.2.1.28), no gene assigned.
- ATP + beta-D-Glucose -> H+ + ADP + beta-D-Glucose 6-phosphate in the cytosol. ATP:beta-D-glucose 6-phosphotransferase (EC 2.7.1.1, 2.7.1.2), encoded by NZ_CP042582_1_3193276_3194184. KEGG R01600; MetaNetX MNXR107081.